A6HC49
Organism: Rattus norvegicus (translated from human by orthology)
Identifier: A6HC49

Regulation collected from pathway and interaction resources:
Tle5 inhibits A6HC49 [HINT, HPRD, Lit-BM-17, SIGNOR, SPIKE; PMID 12441302, 33961781, 16713569]
Tle1 activates A6HC49 [HINT, HPRD, Lit-BM-17, SIGNOR, SPIKE; PMID 12441302, 33961781]
A0A8I6G4X0 activates A6HC49 [SPIKE; PMID 20890044]
Lhx2 activates A6HC49 [SPIKE; PMID 19146846]
Pax6 (Paired box protein Pax-6) activates A6HC49 [SPIKE; PMID 19146846]
Foxp3 regulates transcription of A6HC49 [HTRIdb; PMID 20554955]
Nkx3-1 induces transcription of A6HC49 [TRRUST, DoRothEA confidence D; PMID 22848398]